Organism: Pengzhenrongella sicca LRZ-2, genome GCF_017569225.1 (Actinomycetota); 8 of 9 orthologous groups of one pathway present.

- FolE, GTP cyclohydrolase I (COG0302; EC 3.5.4.16): J4E96_RS01725 (WP_227424089.1, 198 aa)
- NIF3, GTP cyclohydrolase II (COG0327; EC 3.5.4.16): J4E96_RS13805 (WP_227422674.1, 313 aa)
- PhoA, Alkaline phosphatase (COG1785; EC 3.1.3.1): J4E96_RS12885 (WP_227422501.1, 481 aa)
- FolB, Dihydroneopterin aldolase (COG1539; EC 4.1.2.25): J4E96_RS01735 (WP_227424090.1, 490 aa)
- FolK, 7,8-dihydro-6-hydroxymethylpterin-pyrophosphokinase (COG0801; EC 2.7.6.3): J4E96_RS01735 (WP_227424090.1, 490 aa)
- FolP, Dihydropteroate synthase (COG0294; EC 2.5.1.15): J4E96_RS01730 (WP_227425623.1, 287 aa), J4E96_RS16035 (WP_227423062.1, 305 aa)
- FolC, Folylpolyglutamate synthase/Dihydrofolate synthase (COG0285; EC 6.3.2.12;EC 6.3.2.17): J4E96_RS06050 (WP_227424869.1, 457 aa)
- FolA, Dihydrofolate reductase (COG0262; EC 1.5.1.3): J4E96_RS06465 (WP_227424950.1, 175 aa), J4E96_RS07380 (WP_227425115.1, 178 aa), J4E96_RS09690 (WP_227425532.1, 208 aa), J4E96_RS11380 (WP_227422226.1, 200 aa), J4E96_RS11925 (WP_227422319.1, 188 aa), J4E96_RS15225 (WP_227422917.1, 206 aa)
Not found in this genome: FolE2 (COG1469)

Pathway or system: Folate biosynthesis.
